IRF3-mediated induction of type I IFN

Organism: Sus scrofa
Source: Reactome R-SSC-3270619; GO: positive regulation of type I interferon production (GO:0032481)

Inferred computationally, by protein orthology, from the curated human pathway; names of forms and residue numbers follow that pathway's proteins.

References, PMID: 16306936, 16281057, 22394562, 15210742, 12133833

Parent pathway: STING mediated induction of host immune responses

Steps in order:

Step 1. TBK1 is phosphorylated within STING:TBK1:IRF3 complex
Equation: STING:TBK1:IRF3 [cytoplasmic vesicle membrane] + 2 ATP [cytosol] → 2 ADP [cytosol] + STING:p-S172-TBK1:IRF3 [cytoplasmic vesicle membrane]
Where:
  STING:TBK1:IRF3 = complex of 2 Homologues of IRF3, STING:STING, 2 TBK1
  Homologues of IRF3 = any of IRF3
  STING:STING = complex of 2 K63polyUb-STING (STING1)
  K63polyUb-STING (STING1): with ubiquitinylated lysine at 150
  STING:p-S172-TBK1:IRF3 = complex of 2 Homologues of IRF3, 2 p-S172-TBK1, STING:STING
  p-S172-TBK1: with O-phospho-L-serine at 172
References, PMID: 22394562, 22619329, 11839743, 19307177
Leads to: step 2

Step 2. IRF3 is phosphorylated by TBK1
Equation: STING:p-S172-TBK1:IRF3 [cytoplasmic vesicle membrane] + 10 ATP [cytosol] → 10 ADP [cytosol] + 2 Homologues of p-4S,T404-IRF3 [cytosol] + STING:p-S172-TBK1 [cytoplasmic vesicle membrane]
Catalysed by: STING:p-S172-TBK1:IRF3 [cytoplasmic vesicle membrane], protein serine/threonine kinase activity (active unit: p-S172-TBK1) (EC 2.7.11.-)
Negative regulators: NLRP4:DTX4:STING:p-S172-TBK1:IRF3 [cytoplasmic vesicle membrane]
Where:
  Homologues of p-4S,T404-IRF3 = any of phospho-IRF3 {O-phospho-L-serine at 396, O-phospho-L-serine at 398, O-phospho-L-serine at 402, O-phospho-L-serine at 405, O-phospho-L-threonine at 404}
  STING:p-S172-TBK1 = complex of 2 p-S172-TBK1, STING:STING
  NLRP4:DTX4:STING:p-S172-TBK1:IRF3 = complex of DTX4, STING:p-S172-TBK1:IRF3, NLRP4
References, PMID: 12692549, 22394562, 17526488
Leads to: step 3

Step 3. p-T,4S-IRF3 is dimerized
Equation: 2 Homologues of p-4S,T404-IRF3 → p-T,4S-IRF3:p-T,4S-IRF3
Compartment: cytosol
Where:
  p-T,4S-IRF3:p-T,4S-IRF3 = complex of 2 Homologues of p-4S,T404-IRF3
References, PMID: 11035028, 17526488, 17483521
Leads to: step 4

Step 4. Dimerized phospho-IRF3 migrates to the nucleus
Equation: p-T,4S-IRF3:p-T,4S-IRF3 [cytosol] → p-T,4S-IRF3:p-T,4S-IRF3 [nucleoplasm]
References, PMID: 12692549
Leads on, in another pathway, to: Beta-catenin enhances association of IRF3 with CBP/p300 (in LRR FLII-interacting protein 1 (LRRFIP1) activates type I IFN production)

Participating genes (5): DTX4, IRF3, NLRP4, STING1, TBK1